Cysteine Metabolism in Thermaerobacter subterraneus DSM 13965
Subsystem of EMBL GEMs Thermaerobacter subterraneus DSM 13965, a genome-scale metabolic model of Thermaerobacter subterraneus DSM 13965. It holds 13 reactions and 15 genes.
The model file names no subsystems; reactions are grouped by the subsystem or pathway that their identifiers have in BiGG, VMH, KEGG or MetaCyc, so a group may be only a fragment of its pathway.

1. Alanyl aminopeptidase (cys-gly) (AMPTASECG), EC 3.4.13.18
   Cys-Gly + H2O -> L-Cysteine + Glycine  (cytosol)
   Genes: WP_006903869.1 or WP_006904882.1

2. Cysteine synthase  Thiosulfate (AHSERL4), EC 2.5.1.47, 2.5.1.49, 4.2.99.8
   O-Acetyl-L-serine + Reduced thioredoxin + Thiosulfate <-> Acetate + L-Cysteine + H+ + Sulfite + Oxidized thioredoxin  (cytosol)
   Genes: WP_006903959.1

3. Cysteine Desulfhydrase (CYSDS), EC 4.4.1.8
   L-Cysteine + H2O -> Hydrogen sulfide + Ammonium + Pyruvate  (cytosol)
   Genes: WP_006903286.1 or WP_006903507.1

4. Cysteine synthase (CYSS), EC 2.5.1.65
   O-Acetyl-L-serine + Hydrogen sulfide -> Acetate + L-Cysteine + H+  (cytosol)
   Genes: WP_006903752.1 or WP_006903959.1

5. Cysteine desulfurase (CYSDSF)
   L-Cysteine -> L-Alanine + Sulfur  (cytosol)
   Genes: WP_006903869.1

6. Cysteine transaminase (CYSTA), EC 2.6.1.3
   2-Oxoglutarate + L-Cysteine <-> L-Glutamate + Mercaptopyruvate  (cytosol)
   Genes: WP_006905040.1

7. Cysteine synthase (CYSS_2), EC 2.5.1.47, 2.5.1.65
   O-Acetyl-L-serine + Hydrogen sulfide -> Acetate + L-Cysteine  (cytosol)
   Genes: WP_006903959.1

8. Sulfate adenyltransferase (SADT2), EC 2.7.7.4
   ATP + GTP + H2O + Sulfate -> Adenosine 5'-phosphosulfate + GDP + Phosphate + Diphosphate  (cytosol)
   Genes: WP_006902831.1

9. Adenylyl-sulfate kinase (ADSK), EC 2.7.1.25
   Adenosine 5'-phosphosulfate + ATP -> ADP + H+ + 3'-Phosphoadenylyl sulfate  (cytosol)
   Genes: WP_006904112.1

10. Phosphoadenylyl-sulfate reductase (thioredoxin) (PAPSR), EC 1.8.4.8
   3'-Phosphoadenylyl sulfate + Reduced thioredoxin -> 2 H+ + Adenosine 3',5'-bisphosphate + Sulfite + Oxidized thioredoxin  (cytosol)
   Genes: WP_006904711.1 or WP_040826552.1

11. 3',5'-bisphosphate nucleotidase (BPNT), EC 3.1.3.7
   H2O + Adenosine 3',5'-bisphosphate -> AMP + Phosphate  (cytosol)
   Genes: WP_006904858.1

12. Serine O-acetyltransferase (SERAT), EC 2.3.1.30
   Acetyl-CoA + L-Serine <-> O-Acetyl-L-serine + CoA  (cytosol)
   Genes: WP_006902813.1 or WP_040826944.1

13. O-acetyl-L-serine sulfhydrylase (SLCYSS), EC 2.5.1.47
   O-Acetyl-L-serine + Thiosulfate -> Acetate + S-Sulfo-L-cysteine  (cytosol)
   Genes: WP_006903959.1 or WP_006904971.1

Genes: WP_006904112.1, WP_006903959.1, WP_006903869.1, WP_006904882.1, WP_006904858.1, WP_006903286.1, WP_006903507.1, WP_006903752.1, WP_006905040.1, WP_006904711.1, WP_040826552.1, WP_006902831.1, WP_006902813.1, WP_040826944.1, WP_006904971.1